AMP biosynthesis via de novo pathway in Candidatus Tachikawaea gelatinosa

Class: Purine metabolism. Proteins placed by automatic annotation (unreviewed entries).

Sub-pathway: AMP from IMP
Step 1 of 2: adenylosuccinate synthase (EC 6.3.4.4). Genes: purA (TGUWTKB_0390, A0A090AL41)
  IMP + L-aspartate + GTP = N(6)-(1,2-dicarboxyethyl)-AMP + GDP + phosphate + 2 H(+) [RHEA:15753]
Step 2 of 2: adenylosuccinate lyase (EC 4.3.2.2). Genes: purB (TGUWTKB_6420, A0A090BWM4)
  N(6)-(1,2-dicarboxyethyl)-AMP = fumarate + AMP [RHEA:16853]
  (2S)-2-[5-amino-1-(5-phospho-beta-D-ribosyl)imidazole-4-carboxamido]succinate = 5-amino-1-(5-phospho-beta-D-ribosyl)imidazole-4-carboxamide + fumarate [RHEA:23920]
